One subsystem of EMBL GEMs Gordonia shandongensis DSM 45094, a genome-scale metabolic model of Gordonia shandongensis DSM 45094: 10 reactions and 12 genes.
The model file names no subsystems; reactions are grouped by the subsystem or pathway that their identifiers have in BiGG, VMH, KEGG or MetaCyc, so a group may be only a fragment of its pathway.

- Acetate + ATP <-> Acetyl phosphate + ADP in the cytosol. Acetate kinase (EC 2.7.2.15), encoded by WP_026917609.1.
- Acetyl-CoA + Phosphate <-> Acetyl phosphate + CoA in the cytosol. Phosphotransacetylase (EC 2.3.1.8), encoded by WP_051198198.1.
- Acetate + ATP + CoA -> Acetyl-CoA + AMP + Diphosphate in the cytosol. Acetyl-CoA synthetase (EC 6.2.1.1), encoded by WP_026918763.1 or WP_026919777.1.
- Acetaldehyde + CoA + NAD+ <-> Acetyl-CoA + H+ + NADH in the cytosol. Acetaldehyde dehydrogenase (acetylating) (EC 1.2.1.10), encoded by WP_026918995.1.
- Ethanol + NAD+ <-> Acetaldehyde + H+ + NADH in the cytosol. Alcohol dehydrogenase (ethanol) (EC 1.1.1.71), encoded by WP_026917301.1 or WP_026917575.1 or WP_026918625.1.
- Acetol + H+ + NADPH -> (S)-Propane-1,2-diol + NADP+ in the cytosol. Aldose reductase (acetol), no gene assigned.
- FAD + L-Malate -> FADH2 + Oxaloacetate in the cytosol. (S)-Malate:(acceptor) oxidoreductase (EC 1.1.5.4), encoded by WP_035718911.1.
- Reduced glutathione + D-Lactaldehyde + NAD+ <-> H+ + (R)-S-Lactoylglutathione + NADH in the cytosol. D-Lactaldehyde NAD+ oxidoreductase (glutathione-formylating), encoded by WP_026917301.1 or WP_026918625.1.
- L-Lactate + 2 Ferricytochrome c -> Pyruvate + 2 Ferrocytochrome c C42H53FeN8O6S2 in the cytosol. L LACD, encoded by WP_026917273.1.
- CoA + H+ + Pyruvate + Flavodoxin (oxidized) - obsolete -> Acetyl-CoA + CO2 + Flavodoxin (reduced) - obsolete in the cytosol. Pyruvate flavodoxin oxidoreductase (EC 1.2.7.-, 1.2.7.1), encoded by WP_026918794.1 and WP_026919711.1.

Subsystem: Pyruvate metabolism